One subsystem of Chlorella Ohadii GEM (fayazsoleymani/c_ohadii_GEM), a genome-scale metabolic model of Chlorella ohadii: 6 reactions and 10 genes.
The model file names no subsystems; reactions are grouped by the subsystem or pathway that their identifiers have in BiGG, VMH, KEGG or MetaCyc, so a group may be only a fragment of its pathway.

1. chlorophyllide b reductase;7-hydroxychlorophyllide a  oxygenase
   71-hydroxychlorophyllide a + NADPH + oxygen + H+ => 71-dihydroxychlorophyllide a + NADP+ + H2O  (cytoplasm)
   Genes: KAI7841778.1 or KAI7835635.1 or KAI7836103.1 or KAI7843030.1 or KAI7844522.1

2. hydroxy-chlorophyll(ide) a reductase;71-hydroxychlorophyll a reductase, EC 1.17.7.2
   2 H+ [cytoplasm] + 2 Reduced-ferredoxins [cytoplasm] + 71-hydroxychlorophyll a [cytoplasm] + 3.85758e-05 prot_KAI7838946.1 [0] => H2O [cytoplasm] + 2 Oxidized-ferredoxins [cytoplasm] + chlorophyll a [cytoplasm]
   Genes: KAI7836528.1

3. chlorophyllide-a:oxygen 7-oxidoreductase
   NADPH [cytoplasm] + oxygen [cytoplasm] + H+ [cytoplasm] + chlorophyllide a [cytoplasm] => pmet_RXN-7676 [0]
   Genes: KAI7841778.1 or KAI7843030.1

4. chlorophyllide-b:phytyl-diphosphate phytyltransferase, EC 2.5.1.62
   chlorophyllide b + phytyl diphosphate + 2 H+ => chlorophyll b + diphosphate  (chloroplast)
   Genes: KAI7843203.1

5. chlorophyll b reductase;chlorophyll(ide) b reductase, EC 1.1.1.294
   chlorophyll b + NADH-P-OR-NOP => 71-hydroxychlorophyll a + NAD-P-OR-NOP  (chloroplast)
   Genes: KAI7837532.1 or KAI7837531.1 or KAI7835635.1 or KAI7836103.1 or KAI7843091.1 or KAI7844522.1

6. chlorophyll synthetase;chlorophyllide-a:phytyl-diphosphate phytyltransferase, EC 2.5.1.62
   phytyl diphosphate [chloroplast] + H+ [chloroplast] + CHLOROPHYLLIDE-A [chloroplast] + 0.000261684 prot_KAI7839446.1 [0] => chlorophyll a [chloroplast] + diphosphate [chloroplast]
   Genes: KAI7843203.1 Closed in the default model.

Genes: KAI7837532.1, KAI7837531.1, KAI7835635.1, KAI7836103.1, KAI7843091.1, KAI7844522.1, KAI7841778.1, KAI7843030.1, KAI7836528.1, KAI7843203.1

Subsystem: chlorophyll cycle